Glutamate metabolism in Zavarzinella formosa DSM 19928
Subsystem of EMBL GEMs Zavarzinella formosa DSM 19928, a genome-scale metabolic model of Zavarzinella formosa DSM 19928. It holds 6 reactions and 7 genes.
The model file names no subsystems; reactions are grouped by the subsystem or pathway that their identifiers have in BiGG, VMH, KEGG or MetaCyc, so a group may be only a fragment of its pathway.

- ATP + L-Glutamate + Ammonium -> ADP + L-Glutamine + H+ + Phosphate in the cytosol. Glutamine synthetase (EC 6.3.1.2), encoded by WP_020473848.1 or WP_020473853.1.
- L-Glutamine + H2O -> L-Glutamate + Ammonium in the cytosol. Glutaminase (EC 6.3.5.5), encoded by WP_020474806.1.
- L-Glutamate + H2O + Nicotinamide adenine dinucleotide -> 2-Oxoglutarate + H+ + Nicotinamide adenine dinucleotide - reduced + Ammonium in the cytosol. Glutamate dehydrogenase  NAD (EC 1.4.1.4), encoded by WP_020468910.1.
- L-Glutamate + H2O + Nicotinamide adenine dinucleotide phosphate <-> 2-Oxoglutarate + H+ + Nicotinamide adenine dinucleotide phosphate - reduced + Ammonium in the cytosol. Glutamate dehydrogenase (NADP) (EC 1.4.1.4), encoded by WP_020468910.1.
- 2-Oxoglutarate + L-Glutamine + H+ + Nicotinamide adenine dinucleotide - reduced -> 2 L-Glutamate + Nicotinamide adenine dinucleotide in the cytosol. Glutamate synthase  NADH2 (EC 1.4.1.14), encoded by WP_020473402.1 and WP_020475394.1.
- 2-Oxoglutarate + L-Glutamine + H+ + Nicotinamide adenine dinucleotide phosphate - reduced -> 2 L-Glutamate + Nicotinamide adenine dinucleotide phosphate in the cytosol. Glutamate synthase (NADPH) (EC 1.4.1.13), encoded by WP_020473402.1 and WP_020473403.1.

Genes: WP_020473848.1, WP_020473853.1, WP_020468910.1, WP_020474806.1, WP_020473402.1, WP_020475394.1, WP_020473403.1